One subsystem of EMBL GEMs Chishuiella changwenlii DSM 27989, a genome-scale metabolic model of Chishuiella changwenlii DSM 27989: 106 reactions and 39 genes.
The model file names no subsystems; reactions are grouped by the subsystem or pathway that their identifiers have in BiGG, VMH, KEGG or MetaCyc, so a group may be only a fragment of its pathway.

1. 3-oxoacyl-[acyl-carrier-protein] reductase (n-C4:0), EC 1.1.1.100
   Acetoacetyl-ACP + H+ + NADPH <=> (3R)-3-Hydroxyacyl-[acyl-carrier protein] + NADP+  (cytosol)
   Genes: WP_072931354.1 or WP_072933730.1

2. 3-hydroxyacyl-[acyl-carrier-protein] dehydratase (n-C4:0), EC 4.2.1.58
   (3R)-3-Hydroxyacyl-[acyl-carrier protein] => But-2-enoyl-[acyl-carrier protein] + H2O  (cytosol)

3. Enoyl-[acyl-carrier-protein] reductase (NADH) (n-C4:0), EC 2.3.1.-
   But-2-enoyl-[acyl-carrier protein] + H+ + NADH => Butyryl-ACP (n-C4:0ACP) + NAD+  (cytosol)
   Genes: WP_072932046.1

4. 3-oxoacyl-[acyl-carrier-protein] synthase (n-C6:0), EC 2.3.1.86
   Butyryl-ACP (n-C4:0ACP) + H+ + Malonyl-[acyl-carrier protein] => 3-Oxohexanoyl-[acyl-carrier protein] + Acyl carrier protein + CO2  (cytosol)
   Genes: WP_072930331.1 or WP_072931730.1 or WP_072932816.1

5. 3-oxoacyl-[acyl-carrier-protein] reductase (n-C6:0), EC 2.3.1.86
   3-Oxohexanoyl-[acyl-carrier protein] + H+ + NADPH <=> (R)-3-Hydroxyhexanoyl-[acyl-carrier protein] + NADP+  (cytosol)
   Genes: WP_072931354.1 or WP_072933730.1

6. 3-hydroxyacyl-[acyl-carrier-protein] dehydratase (n-C6:0), EC 4.2.1.59
   (R)-3-Hydroxyhexanoyl-[acyl-carrier protein] => H2O + Trans-Hex-2-enoyl-[acyl-carrier protein]  (cytosol)

7. Enoyl-[acyl-carrier-protein] reductase (NADH) (n-C6:0), EC 2.3.1.-
   H+ + NADH + Trans-Hex-2-enoyl-[acyl-carrier protein] => Hexanoyl-ACP (n-C6:0ACP) + NAD+  (cytosol)
   Genes: WP_072932046.1

8. 3-oxoacyl-[acyl-carrier-protein] synthase (n-C8:0), EC 2.3.1.86
   H+ + Hexanoyl-ACP (n-C6:0ACP) + Malonyl-[acyl-carrier protein] => 3-Oxooctanoyl-[acyl-carrier protein] + Acyl carrier protein + CO2  (cytosol)
   Genes: WP_072930331.1 or WP_072931730.1 or WP_072932816.1

9. 3-oxoacyl-[acyl-carrier-protein] reductase (n-C8:0), EC 2.3.1.86
   3-Oxooctanoyl-[acyl-carrier protein] + H+ + NADPH <=> (R)-3-Hydroxyoctanoyl-[acyl-carrier protein] + NADP+  (cytosol)
   Genes: WP_072931354.1 or WP_072933730.1

10. 3-hydroxyacyl-[acyl-carrier-protein] dehydratase (n-C8:0), EC 4.2.1.59
   (R)-3-Hydroxyoctanoyl-[acyl-carrier protein] => H2O + Trans-Oct-2-enoyl-[acyl-carrier protein]  (cytosol)

11. Enoyl-[acyl-carrier-protein] reductase (NADH) (n-C8:0), EC 2.3.1.-
   H+ + NADH + Trans-Oct-2-enoyl-[acyl-carrier protein] => NAD+ + Octanoyl-ACP (n-C8:0ACP)  (cytosol)
   Genes: WP_072932046.1

12. 3-oxoacyl-[acyl-carrier-protein] synthase (n-C10:0), EC 2.3.1.86
   H+ + Malonyl-[acyl-carrier protein] + Octanoyl-ACP (n-C8:0ACP) => 3-Oxodecanoyl-[acyl-carrier protein] + Acyl carrier protein + CO2  (cytosol)
   Genes: WP_072930331.1 or WP_072931730.1 or WP_072932816.1

13. 3-oxoacyl-[acyl-carrier-protein] reductase (n-C10:0), EC 2.3.1.86
   3-Oxodecanoyl-[acyl-carrier protein] + H+ + NADPH <=> (R)-3-Hydroxydecanoyl-[acyl-carrier protein] + NADP+  (cytosol)
   Genes: WP_072931354.1 or WP_072933730.1

14. 3-hydroxyacyl-[acyl-carrier-protein] dehydratase (n-C10:0), EC 4.2.1.59
   (R)-3-Hydroxydecanoyl-[acyl-carrier protein] => H2O + Trans-Dec-2-enoyl-[acyl-carrier protein]  (cytosol)

15. Enoyl-[acyl-carrier-protein] reductase (NADH) (n-C10:0), EC 2.3.1.-
   H+ + NADH + Trans-Dec-2-enoyl-[acyl-carrier protein] => Decanoyl-ACP (n-C10:0ACP) + NAD+  (cytosol)
   Genes: WP_072932046.1

16. 3-oxoacyl-[acyl-carrier-protein] synthase (n-C12:0), EC 2.3.1.86
   Decanoyl-ACP (n-C10:0ACP) + H+ + Malonyl-[acyl-carrier protein] => 3-Oxododecanoyl-[acyl-carrier protein] + Acyl carrier protein + CO2  (cytosol)
   Genes: WP_072930331.1 or WP_072931730.1 or WP_072932816.1

17. 3-oxoacyl-[acyl-carrier-protein] reductase (n-C12:0), EC 2.3.1.86
   3-Oxododecanoyl-[acyl-carrier protein] + H+ + NADPH <=> (R)-3-Hydroxydodecanoyl-[acyl-carrier protein] + NADP+  (cytosol)
   Genes: WP_072931354.1 or WP_072933730.1

18. 3-hydroxyacyl-[acyl-carrier-protein] dehydratase (n-C12:0), EC 4.2.1.59
   (R)-3-Hydroxydodecanoyl-[acyl-carrier protein] => H2O + Trans-Dodec-2-enoyl-[acyl-carrier protein]  (cytosol)

19. Enoyl-[acyl-carrier-protein] reductase (NADH) (n-C12:0), EC 2.3.1.-
   H+ + NADH + Trans-Dodec-2-enoyl-[acyl-carrier protein] => Dodecanoyl-ACP (n-C12:0ACP) + NAD+  (cytosol)
   Genes: WP_072932046.1

20. 3-oxoacyl-[acyl-carrier-protein] synthase (n-C14:0), EC 2.3.1.86
   Dodecanoyl-ACP (n-C12:0ACP) + H+ + Malonyl-[acyl-carrier protein] => 3-Oxotetradecanoyl-[acyl-carrier protein] + Acyl carrier protein + CO2  (cytosol)
   Genes: WP_072930331.1 or WP_072931730.1 or WP_072932816.1

21. 3-oxoacyl-[acyl-carrier-protein] reductase (n-C14:0), EC 2.3.1.86
   3-Oxotetradecanoyl-[acyl-carrier protein] + H+ + NADPH <=> (R)-3-Hydroxytetradecanoyl-[acyl-carrier protein] + NADP+  (cytosol)
   Genes: WP_072931354.1 or WP_072933730.1

22. 3-hydroxyacyl-[acyl-carrier-protein] dehydratase (n-C14:0), EC 4.2.1.59
   (R)-3-Hydroxytetradecanoyl-[acyl-carrier protein] => H2O + Trans-Tetradec-2-enoyl-[acyl-carrier protein]  (cytosol)

23. Enoyl-[acyl-carrier-protein] reductase (NADH) (n-C14:0), EC 2.3.1.-
   H+ + NADH + Trans-Tetradec-2-enoyl-[acyl-carrier protein] => Myristoyl-ACP (n-C14:0ACP) + NAD+  (cytosol)
   Genes: WP_072932046.1

24. 3-oxoacyl-[acyl-carrier-protein] synthase (n-C16:0), EC 2.3.1.86
   H+ + Malonyl-[acyl-carrier protein] + Myristoyl-ACP (n-C14:0ACP) => 3-Oxohexadecanoyl-[acyl-carrier protein] + Acyl carrier protein + CO2  (cytosol)
   Genes: WP_072930331.1 or WP_072931730.1 or WP_072932816.1

25. 3-oxoacyl-[acyl-carrier-protein] reductase (n-C16:0), EC 2.3.1.86
   3-Oxohexadecanoyl-[acyl-carrier protein] + H+ + NADPH <=> R-3-hydroxypalmitoyl-[acyl-carrier protein] + NADP+  (cytosol)
   Genes: WP_072931354.1 or WP_072933730.1

26. 3-hydroxyacyl-[acyl-carrier-protein] dehydratase (n-C16:0), EC 4.2.1.59
   R-3-hydroxypalmitoyl-[acyl-carrier protein] => H2O + Trans-Hexadec-2-enoyl-[acyl-carrier protein]  (cytosol)

27. Enoyl-[acyl-carrier-protein] reductase (NADH) (n-C16:0), EC 1.3.1.9
   H+ + NADH + Trans-Hexadec-2-enoyl-[acyl-carrier protein] => NAD+ + Palmitoyl-ACP (n-C16:0ACP)  (cytosol)
   Genes: WP_072932046.1

28. 3-oxoacyl-[acyl-carrier-protein] synthase (n-C18:0), EC 2.3.1.41
   H+ + Malonyl-[acyl-carrier protein] + Palmitoyl-ACP (n-C16:0ACP) => 3-Oxooctadecanoyl-[acyl-carrier protein] + Acyl carrier protein + CO2  (cytosol)
   Genes: WP_072930331.1 or WP_072931730.1 or WP_072932816.1

29. 3-oxoacyl-[acyl-carrier-protein] reductase (n-C18:0), EC 1.1.1.100
   3-Oxooctadecanoyl-[acyl-carrier protein] + H+ + NADPH <=> (R)-3-Hydroxyoctadecanoyl-[acyl-carrier protein] + NADP+  (cytosol)
   Genes: WP_072931354.1 or WP_072933730.1

30. 3-hydroxyacyl-[acyl-carrier-protein] dehydratase (n-C18:0), EC 4.2.1.61
   (R)-3-Hydroxyoctadecanoyl-[acyl-carrier protein] => H2O + Trans-octadec-2-enoyl-[acyl-carrier protein]  (cytosol)

31. Enoyl-[acyl-carrier-protein] reductase (NADH) (n-C18:0), EC 1.3.1.9
   H+ + NADH + Trans-octadec-2-enoyl-[acyl-carrier protein] => NAD+ + Octadecanoyl-ACP (n-C18:0ACP)  (cytosol)
   Genes: WP_072932046.1

32. Acyl-[acyl-carrier-protein] synthetase  (n-C14:1), EC 6.2.1.20
   Acyl carrier protein + ATP + Tetradecenoate (n-C14:1) => AMP + Diphosphate + Cis-tetradec-7-enoyl-[acyl-carrier protein] (n-C14:1)  (cytosol)

33. 3-oxoacyl-[acyl-carrier-protein] synthase (n-C16:1), EC 2.3.1.41
   H+ + Malonyl-[acyl-carrier protein] + Cis-tetradec-7-enoyl-[acyl-carrier protein] (n-C14:1) => 3-oxo-cis-palm-9-eoyl-[acyl-carrier protein] + Acyl carrier protein + CO2  (cytosol)
   Genes: WP_072930331.1 or WP_072931730.1 or WP_072932816.1

34. 3-oxoacyl-[acyl-carrier-protein] reductase (n-C16:1), EC 1.1.1.100
   3-oxo-cis-palm-9-eoyl-[acyl-carrier protein] + H+ + NADPH => (R)-3-hydroxy-cis-palm-9-eoyl-[acyl-carrier protein] + NADP+  (cytosol)
   Genes: WP_072931354.1 or WP_072933730.1

35. 3-hydroxyacyl-[acyl-carrier-protein] dehydratase (n-C16:1), EC 4.2.1.61
   (R)-3-hydroxy-cis-palm-9-eoyl-[acyl-carrier protein] => H2O + Trans-3-cis-9-palmitoleoyl-[acyl-carrier protein]  (cytosol)

36. Enoyl-[acyl-carrier-protein] reductase (NADH) (n-C16:1), EC 1.3.1.9
   H+ + NADH + Trans-3-cis-9-palmitoleoyl-[acyl-carrier protein] => Cis-hexadec-9-enoyl-[acyl-carrier protein] (n-C16:1) + NAD+  (cytosol)
   Genes: WP_072932046.1

37. 3-oxoacyl-[acyl-carrier-protein] synthase (n-C18:1), EC 2.3.1.179
   H+ + Cis-hexadec-9-enoyl-[acyl-carrier protein] (n-C16:1) + Malonyl-[acyl-carrier protein] => 3-oxo-cis-vacc-11-enoyl-[acyl-carrier protein] + Acyl carrier protein + CO2  (cytosol)
   Genes: WP_072930331.1 or WP_072931730.1 or WP_072932816.1

38. 3-oxoacyl-[acyl-carrier-protein] reductase (n-C18:1), EC 1.1.1.100
   3-oxo-cis-vacc-11-enoyl-[acyl-carrier protein] + H+ + NADPH => (R)-3-hydroxy-cis-vacc-11-enoyl-[acyl-carrier protein] + NADP+  (cytosol)
   Genes: WP_072931354.1 or WP_072933730.1

39. 3-hydroxyacyl-[acyl-carrier-protein] dehydratase (n-C18:1), EC 4.2.1.61
   (R)-3-hydroxy-cis-vacc-11-enoyl-[acyl-carrier protein] => H2O + Trans-3-cis-11-vacceoyl-[acyl-carrier protein]  (cytosol)

40. Enoyl-[acyl-carrier-protein] reductase (NADH) (n-C18:1), EC 1.3.1.9
   H+ + NADH + Trans-3-cis-11-vacceoyl-[acyl-carrier protein] => NAD+ + Cis-octadec-11-enoyl-[acyl-carrier protein] (n-C18:1)  (cytosol)
   Genes: WP_072932046.1

41. Acyl-[acyl-carrier-protein] synthetase  (n-C18:0), EC 6.2.1.20
   Acyl carrier protein + ATP + Octadecanoate (n-C18:0) => AMP + Octadecanoyl-ACP (n-C18:0ACP) + Diphosphate  (cytosol)

42. Acyl-[acyl-carrier-protein] synthetase  (n-C12:0), EC 6.2.1.
   Acyl carrier protein + ATP + Dodecanoate (n-C12:0) => AMP + Dodecanoyl-ACP (n-C12:0ACP) + Diphosphate  (cytosol)

43. Fatty-acyl-ACP hydrolase, EC 3.1.2.21
   Dodecanoyl-ACP (n-C12:0ACP) + H2O => Acyl carrier protein + Dodecanoate (n-C12:0) + H+  (cytosol)
   Genes: WP_072929566.1

44. Acyl-[acyl-carrier-protein] synthetase  (n-C10:0), EC 6.2.1.20
   Acyl carrier protein + ATP + Decanoate (n-C10:0) => AMP + Decanoyl-ACP (n-C10:0ACP) + Diphosphate  (cytosol)

45. Fatty-acyl-ACP hydrolase, EC 3.1.2.21
   Decanoyl-ACP (n-C10:0ACP) + H2O => Acyl carrier protein + Decanoate (n-C10:0) + H+  (cytosol)
   Genes: WP_072929566.1

46. Fatty-acyl-ACP hydrolase, EC 3.1.2.14
   H2O + Cis-hexadec-9-enoyl-[acyl-carrier protein] (n-C16:1) => Acyl carrier protein + H+ + Hexadecenoate (n-C16:1)  (cytosol)
   Genes: WP_072929566.1

47. Fatty-acyl-ACP hydrolase, EC 3.1.2.14
   H2O + Cis-tetradec-7-enoyl-[acyl-carrier protein] (n-C14:1) => Acyl carrier protein + H+ + Tetradecenoate (n-C14:1)  (cytosol)
   Genes: WP_072929566.1

48. Fatty-acyl-ACP hydrolase, EC 3.1.2.14
   H2O + Palmitoyl-ACP (n-C16:0ACP) => Acyl carrier protein + H+ + Hexadecanoate (n-C16:0)  (cytosol)
   Genes: WP_072929566.1

49. Fatty-acyl-ACP hydrolase, EC 3.1.2.14
   H2O + Myristoyl-ACP (n-C14:0ACP) => Acyl carrier protein + H+ + Tetradecanoate (n-C14:0)  (cytosol)
   Genes: WP_072929566.1

50. Trans-2-decenoyl-ACP isomerase
   Trans-Dec-2-enoyl-[acyl-carrier protein] <=> Cis-dec-3-enoyl-[acyl-carrier protein] (n-C10:1)  (cytosol)

51. 3-oxoacyl-[acyl-carrier-protein] synthase (n-C12:1), EC 2.3.1.41
   Cis-dec-3-enoyl-[acyl-carrier protein] (n-C10:1) + H+ + Malonyl-[acyl-carrier protein] => 3-oxo-cis-dodec-5-enoyl-[acyl-carrier protein] + Acyl carrier protein + CO2  (cytosol)
   Genes: WP_072930331.1 or WP_072931730.1 or WP_072932816.1

52. 3-oxoacyl-[acyl-carrier-protein] reductase (n-C12:1), EC 1.1.1.100
   3-oxo-cis-dodec-5-enoyl-[acyl-carrier protein] + H+ + NADPH => (R)-3-hydroxy-cis-dodec-5-enoyl-[acyl-carrier protein] + NADP+  (cytosol)
   Genes: WP_072931354.1 or WP_072933730.1

53. 3-hydroxyacyl-[acyl-carrier-protein] dehydratase (n-C12:1), EC 4.2.1.61
   (R)-3-hydroxy-cis-dodec-5-enoyl-[acyl-carrier protein] => H2O + Trans-3-cis-5-dodecenoyl-[acyl-carrier protein]  (cytosol)

54. Enoyl-[acyl-carrier-protein] reductase (NADH) (n-C12:1), EC 1.3.1.9
   H+ + NADH + Trans-3-cis-5-dodecenoyl-[acyl-carrier protein] => Cis-dodec-5-enoyl-[acyl-carrier protein] (n-C12:1) + NAD+  (cytosol)
   Genes: WP_072932046.1

55. 3-oxoacyl-[acyl-carrier-protein] synthase (n-C14:1), EC 2.3.1.41
   Cis-dodec-5-enoyl-[acyl-carrier protein] (n-C12:1) + H+ + Malonyl-[acyl-carrier protein] => 3-oxo-cis-myristol-7-eoyl-[acyl-carrier protein] + Acyl carrier protein + CO2  (cytosol)
   Genes: WP_072930331.1 or WP_072931730.1 or WP_072932816.1

56. 3-oxoacyl-[acyl-carrier-protein] reductase (n-C14:1), EC 1.1.1.100
   3-oxo-cis-myristol-7-eoyl-[acyl-carrier protein] + H+ + NADPH => (R)-3-hydroxy-cis-myristol-7-eoyl-[acyl-carrier protein] + NADP+  (cytosol)
   Genes: WP_072931354.1 or WP_072933730.1

57. 3-hydroxyacyl-[acyl-carrier-protein] dehydratase (n-C14:1), EC 4.2.1.61
   (R)-3-hydroxy-cis-myristol-7-eoyl-[acyl-carrier protein] => H2O + Trans-3-cis-7-myristoleoyl-[acyl-carrier protein]  (cytosol)

58. Enoyl-[acyl-carrier-protein] reductase (NADH) (n-C14:1), EC 1.3.1.9
   H+ + NADH + Trans-3-cis-7-myristoleoyl-[acyl-carrier protein] => NAD+ + Cis-tetradec-7-enoyl-[acyl-carrier protein] (n-C14:1)  (cytosol)
   Genes: WP_072932046.1

59. Fatty-acyl-ACP hydrolase, EC 3.1.2.21
   H2O + Octanoyl-ACP (n-C8:0ACP) => Acyl carrier protein + H+ + Octanoate (n-C8:0)  (cytosol)
   Genes: WP_072929566.1

60. D-alanine-D-alanine ligase (reversible), EC 6.3.2.4
   2 D-Alanine + ATP <=> ADP + D-Alanyl-D-alanine + H+ + Phosphate  (cytosol)
   Genes: WP_072933439.1

61. UDP-N-acetylmuramoyl-L-alanyl-D-glutamyl-meso-2,6-diaminopimeloyl-D-alanyl-D-alanine synthetase, EC 6.3.2.10
   D-Alanyl-D-alanine + ATP + UDP-N-acetylmuramoyl-L-alanyl-D-gamma-glutamyl-meso-2,6-diaminopimelate => ADP + H+ + Phosphate + UDP-N-acetylmuramoyl-L-alanyl-D-glutamyl-meso-2,6-diaminopimeloyl-D-alanyl-D-alanine  (cytosol)
   Genes: WP_072931898.1

62. Phospho-N-acetylmuramoyl-pentapeptide-transferase (meso-2,6-diaminopimelate), EC 2.7.8.13
   Undecaprenyl phosphate + UDP-N-acetylmuramoyl-L-alanyl-D-glutamyl-meso-2,6-diaminopimeloyl-D-alanyl-D-alanine => Undecaprenyl-diphospho-N-acetylmuramoyl-L-alanyl-D-glutamyl-meso-2,6-diaminopimeloyl-D-alanyl-D-alanine + UMP  (cytosol)
   Genes: WP_072929701.1

63. UDP-N-acetylglucosamine-N-acetylmuramyl-(pentapeptide)pyrophosphoryl-undecaprenol N-acetylglucosamine transferase, EC 2.4.1.227
   UDP-N-acetyl-D-glucosamine + Undecaprenyl-diphospho-N-acetylmuramoyl-L-alanyl-D-glutamyl-meso-2,6-diaminopimeloyl-D-alanyl-D-alanine => H+ + Undecaprenyl-diphospho-N-acetylmuramoyl-(N-acetylglucosamine)-L-ala-D-glu-meso-2,6-diaminopimeloyl-D-ala-D-ala + UDP  (cytosol)
   Genes: WP_072929707.1

64. Fatty-acid-CoA ligase (decanoate transport via vectoral Co-A coupling)
   ATP [cytosol] + CoA [cytosol] + Decanoate (n-C10:0) [periplasm] + H+ [periplasm] => AMP [cytosol] + Decanoyl-CoA (n-C10:0CoA) [cytosol] + H+ [cytosol] + Diphosphate [cytosol]
   Genes: WP_072933017.1 or WP_072933398.1

65. Fatty-acid-CoA thioesterase (decanoate), EC 3.1.2.2
   Decanoyl-CoA (n-C10:0CoA) + H2O => CoA + Decanoate (n-C10:0) + H+  (cytosol)
   Genes: WP_072934002.1

66. Fatty-acid-CoA ligase (dodecanoate transport via vectoral Co-A coupling)
   ATP [cytosol] + CoA [cytosol] + Dodecanoate (n-C12:0) [periplasm] + H+ [periplasm] => AMP [cytosol] + Dodecanoyl-CoA (n-C12:0CoA) [cytosol] + H+ [cytosol] + Diphosphate [cytosol]
   Genes: WP_072933017.1 or WP_072933398.1

67. Fatty-acid-CoA thioesterase (dodecanoate), EC 3.1.2.2
   Dodecanoyl-CoA (n-C12:0CoA) + H2O => CoA + Dodecanoate (n-C12:0) + H+  (cytosol)
   Genes: WP_072934002.1

68. Fatty-acid-CoA ligase (tetradecanoate transport via vectoral Co-A coupling)
   ATP [cytosol] + CoA [cytosol] + H+ [periplasm] + Tetradecanoate (n-C14:0) [periplasm] => AMP [cytosol] + H+ [cytosol] + Diphosphate [cytosol] + Tetradecanoyl-CoA (n-C14:0CoA) [cytosol]
   Genes: WP_072933017.1 or WP_072933398.1

69. Fatty-acid-CoA thioesterase (tetradecanoate), EC 3.1.2.2
   H2O + Tetradecanoyl-CoA (n-C14:0CoA) => CoA + H+ + Tetradecanoate (n-C14:0)  (cytosol)
   Genes: WP_072933006.1 or WP_072934002.1

70. Fatty-acid-CoA ligase (tetradecenoate transport via vectoral Co-A coupling)
   ATP [cytosol] + CoA [cytosol] + H+ [periplasm] + Tetradecenoate (n-C14:1) [periplasm] => AMP [cytosol] + H+ [cytosol] + Diphosphate [cytosol] + Tetradecenoyl-CoA (n-C14:1CoA) [cytosol]
   Genes: WP_072933017.1 or WP_072933398.1

71. Fatty-acid-CoA thioesterase (tetradecenoate)
   H2O + Tetradecenoyl-CoA (n-C14:1CoA) => CoA + H+ + Tetradecenoate (n-C14:1)  (cytosol)
   Genes: WP_072934002.1

72. Fatty-acid-CoA ligase (hexadecanoate transport via vectoral Co-A coupling)
   ATP [cytosol] + CoA [cytosol] + H+ [periplasm] + Hexadecanoate (n-C16:0) [periplasm] => AMP [cytosol] + H+ [cytosol] + Palmitoyl-CoA (n-C16:0CoA) [cytosol] + Diphosphate [cytosol]
   Genes: WP_072933017.1 or WP_072933398.1

73. Fatty-acid-CoA thioesterase (hexadecanoate), EC 3.1.2.22
   H2O + Palmitoyl-CoA (n-C16:0CoA) => CoA + H+ + Hexadecanoate (n-C16:0)  (cytosol)
   Genes: WP_072933006.1 or WP_072934002.1

74. Fatty-acid-CoA ligase (hexadecenoate transport via vectoral Co-A coupling)
   ATP [cytosol] + CoA [cytosol] + H+ [periplasm] + Hexadecenoate (n-C16:1) [periplasm] => AMP [cytosol] + H+ [cytosol] + Hexadecenoyl-CoA (n-C16:1CoA) [cytosol] + Diphosphate [cytosol]
   Genes: WP_072933017.1 or WP_072933398.1

75. Fatty-acid-CoA thioesterase (hexadecenoate)
   H2O + Hexadecenoyl-CoA (n-C16:1CoA) => CoA + H+ + Hexadecenoate (n-C16:1)  (cytosol)
   Genes: WP_072933006.1 or WP_072934002.1

76. Fatty-acid-CoA ligase (octadecanoate transport via vectoral Co-A coupling)
   ATP [cytosol] + CoA [cytosol] + H+ [periplasm] + Octadecanoate (n-C18:0) [periplasm] => AMP [cytosol] + H+ [cytosol] + Diphosphate [cytosol] + Stearoyl-CoA (n-C18:0CoA) [cytosol]
   Genes: WP_072933017.1 or WP_072933398.1

77. Fatty-acid-CoA thioesterase (octadecanoate), EC 3.1.2.2
   H2O + Stearoyl-CoA (n-C18:0CoA) => CoA + H+ + Octadecanoate (n-C18:0)  (cytosol)
   Genes: WP_072934002.1

78. Fatty-acid-CoA ligase (octadecenoate transport via vectoral Co-A coupling)
   ATP [cytosol] + CoA [cytosol] + H+ [periplasm] + Octadecenoate (n-C18:1) [periplasm] => AMP [cytosol] + H+ [cytosol] + Octadecenoyl-CoA (n-C18:1CoA) [cytosol] + Diphosphate [cytosol]
   Genes: WP_072933017.1 or WP_072933398.1

79. Fatty-acid-CoA thioesterase (octadecenoate)
   H2O + Octadecenoyl-CoA (n-C18:1CoA) => CoA + H+ + Octadecenoate (n-C18:1)  (cytosol)
   Genes: WP_072934002.1

80. Fatty-acid-CoA ligase (hexanoate transport via vectoral Co-A coupling)
   ATP [cytosol] + CoA [cytosol] + H+ [periplasm] + Hexanoate (n-C6:0) [periplasm] => AMP [cytosol] + H+ [cytosol] + Hexanoyl-CoA (n-C6:0CoA) [cytosol] + Diphosphate [cytosol]
   Genes: WP_072933017.1 or WP_072933398.1

81. Fatty-acid-CoA thioesterase (hexanoate)
   H2O + Hexanoyl-CoA (n-C6:0CoA) => CoA + H+ + Hexanoate (n-C6:0)  (cytosol)
   Genes: WP_072934002.1

82. Fatty-acid-CoA ligase (octanoate transport via vectoral Co-A coupling)
   ATP [cytosol] + CoA [cytosol] + H+ [periplasm] + Octanoate (n-C8:0) [periplasm] => AMP [cytosol] + H+ [cytosol] + Octanoyl-CoA (n-C8:0CoA) [cytosol] + Diphosphate [cytosol]
   Genes: WP_072933017.1 or WP_072933398.1

83. Fatty-acid-CoA thioesterase (octanoate)
   H2O + Octanoyl-CoA (n-C8:0CoA) => CoA + H+ + Octanoate (n-C8:0)  (cytosol)
   Genes: WP_072934002.1

84. Glucosamine-1-phosphate N-acetyltransferase, EC 2.3.1.157
   Acetyl-CoA + D-Glucosamine 1-phosphate => N-Acetyl-D-glucosamine 1-phosphate + CoA + H+  (cytosol)
   Genes: WP_072928840.1

85. UDP-N-acetylglucosamine diphosphorylase, EC 2.7.7.23
   N-Acetyl-D-glucosamine 1-phosphate + H+ + UTP => Diphosphate + UDP-N-acetyl-D-glucosamine  (cytosol)
   Genes: WP_072928840.1

86. UDP-N-acetylglucosamine:undecaprenylphosphate N-acetylglucosamine -1-phosphate transferase
   UDP-N-acetyl-D-glucosamine + Undecaprenyl phosphate => UMP + Undecaprenyl diphospho N-acetyl-glucosamine  (cytosol)
   Genes: WP_072929546.1

87. UDP-N-acetylglucosamine 1-carboxyvinyltransferase, EC 2.5.1.7
   Phosphoenolpyruvate + UDP-N-acetyl-D-glucosamine => Phosphate + UDP-N-acetyl-3-O-(1-carboxyvinyl)-D-glucosamine  (cytosol)
   Genes: WP_072933077.1

88. UDP-N-acetylenolpyruvoylglucosamine reductase, EC 1.3.1.98
   H+ + NADPH + UDP-N-acetyl-3-O-(1-carboxyvinyl)-D-glucosamine => NADP+ + UDP-N-acetylmuramate  (cytosol)
   Genes: WP_072934022.1

89. UDP-N-acetylmuramoyl-L-alanine synthetase, EC 6.3.2.8
   L-Alanine + ATP + UDP-N-acetylmuramate => ADP + H+ + Phosphate + UDP-N-acetylmuramoyl-L-alanine  (cytosol)
   Genes: WP_072929709.1 or WP_072933478.1

90. UDP-N-acetylmuramoyl-L-alanyl-D-glutamate synthetase, EC 6.3.2.9
   ATP + D-Glutamate + UDP-N-acetylmuramoyl-L-alanine => ADP + H+ + Phosphate + UDP-N-acetylmuramoyl-L-alanyl-D-glutamate  (cytosol)
   Genes: WP_072929702.1

91. UDP-N-acetylmuramoyl-L-alanyl-D-glutamyl-meso-2,6-diaminopimelate synthetase, EC 6.3.2.13
   Meso-2,6-Diaminoheptanedioate + ATP + UDP-N-acetylmuramoyl-L-alanyl-D-glutamate => ADP + H+ + Phosphate + UDP-N-acetylmuramoyl-L-alanyl-D-gamma-glutamyl-meso-2,6-diaminopimelate  (cytosol)
   Genes: WP_072929699.1

92. Glucose-1-phosphate thymidylyltransferase, EC 2.7.7.24
   DTTP + D-Glucose 1-phosphate + H+ => DTDPglucose + Diphosphate  (cytosol)
   Genes: WP_072929491.1 or WP_072929493.1

93. DTDPglucose 4,6-dehydratase, EC 4.2.1.46
   DTDPglucose => DTDP-4-dehydro-6-deoxy-D-glucose + H2O  (cytosol)
   Genes: WP_072929489.1 or WP_072929495.1

94. DTDP-4-dehydrorhamnose 3,5-epimerase, EC 5.1.3.13
   DTDP-4-dehydro-6-deoxy-D-glucose => DTDP-4-dehydro-6-deoxy-L-mannose  (cytosol)
   Genes: WP_072932805.1

95. DTDP-4-dehydrorhamnose reductase, EC 1.1.1.133
   DTDP-4-dehydro-6-deoxy-L-mannose + H+ + NADPH => DTDP-L-rhamnose + NADP+  (cytosol)
   Genes: WP_072932238.1

96. UTP-glucose-1-phosphate uridylyltransferase (irreversible), EC 2.7.7.9
   D-Glucose 1-phosphate + H+ + UTP => Diphosphate + UDPglucose  (cytosol)
   Genes: WP_072932173.1

97. UDPglucose 6-dehydrogenase, EC 1.1.1.22
   H2O + 2 NAD+ + UDPglucose => 3 H+ + 2 NADH + UDP-D-glucuronate  (cytosol)
   Genes: WP_072932803.1

98. Glutamine-fructose-6-phosphate transaminase, EC 2.6.1.16
   D-Fructose 6-phosphate + L-Glutamine => D-Glucosamine 6-phosphate + L-Glutamate  (cytosol)
   Genes: WP_072932142.1

99. Phosphoglucosamine mutase, EC 5.4.2.10
   D-Glucosamine 1-phosphate <=> D-Glucosamine 6-phosphate  (cytosol)

100. Glutamate racemase, EC 5.1.1.3
   D-Glutamate <=> L-Glutamate  (cytosol)
   Genes: WP_072931139.1

101. Undecaprenyl-diphosphatase
   H2O + Undecaprenyl diphosphate => H+ + Phosphate + Undecaprenyl phosphate  (cytosol)
   Genes: WP_072933591.1

102. Undecaprenyl-diphosphatase (periplasm)
   H2O + Undecaprenyl diphosphate => H+ + Phosphate + Undecaprenyl phosphate  (extracellular space)
   Genes: WP_072933591.1

103. Undecaprenyl-diphosphatase (periplasm)
   H2O + Undecaprenyl diphosphate => H+ + Phosphate + Undecaprenyl phosphate  (periplasm)
   Genes: WP_072933591.1

104. UDPgalactopyranose mutase, EC 5.4.99.9
   UDPgalactose => UDP-D-galacto-1,4-furanose  (cytosol)
   Genes: WP_072932798.1

105. GDP-mannose phyrophosphatase, EC 3.6.1.21
   GDP-D-mannose + H2O => GMP + 2 H+ + D-Mannose 1-phosphate  (cytosol)
   Genes: WP_072933257.1

106. Mannose-1-phosphate guanylyltransferase (GDP), EC 2.7.7.22
   GDP + H+ + D-Mannose 1-phosphate => GDP-D-mannose + Phosphate  (cytosol)
   Genes: WP_072932461.1 or WP_072932801.1 or WP_072932809.1

Subsystem: Cell Envelope Biosynthesis